Flagellar assembly - Dermabacter jinjuensis
KEGG pathway djj02040
Organism: Dermabacter jinjuensis (Prokaryotes > Bacteria > Actinomycetota > Dermabacter)
The steps and any description are KEGG's general ones. This genome's genes are matched to them by orthology.
Class: Cellular Processes > Cell motility

Genes:
- COP05_06930: amino acid ABC transporter amino acid-binding protein [K02424]
- COP05_04925: RNA polymerase subunit sigma [K03086]
